Organism: Arabidopsis thaliana. Proteins placed by automatic annotation (unreviewed entries).

Member: 3-demethylubiquinol 3-O-methyltransferase (EC 2.1.1.64); polyprenyldihydroxybenzoate methyltransferase (EC 2.1.1.114). Genes: COQ3 (Q8LG57)
  a 3-demethylubiquinol + S-adenosyl-L-methionine = a ubiquinol + S-adenosyl-L-homocysteine + H(+) [RHEA:44380]
  a 3-demethylubiquinone + S-adenosyl-L-methionine = a ubiquinone + S-adenosyl-L-homocysteine [RHEA:81215]
  a 3,4-dihydroxy-5-(all-trans-polyprenyl)benzoate + S-adenosyl-L-methionine = a 4-hydroxy-3-methoxy-5-(all-trans-polyprenyl)benzoate + S-adenosyl-L-homocysteine + H(+) [RHEA:44452]
Member: 4-hydroxybenzoate polyprenyltransferase (EC 2.5.1.39). Genes: PPT1 (At4g23660, F4JPA9)
  an all-trans-polyprenyl diphosphate + 4-hydroxybenzoate = a 4-hydroxy-3-(all-trans-polyprenyl)benzoate + diphosphate [RHEA:44504]
Member: 2-methoxy-6-polyprenylphenol 4-hydroxylase (EC 1.14.15.46); 4-hydroxy-3-polyprenylbenzoate 5-hydroxylase (EC 1.14.15.45). Genes: COQ6 (At3g24200, F4J6I5)
  a 2-methoxy-6-(all-trans-polyprenyl)phenol + 2 reduced [2Fe-2S]-[ferredoxin] + O2 + 2 H(+) = a 2-methoxy-6-(all-trans-polyprenyl)benzene-1,4-diol + 2 oxidized [2Fe-2S]-[ferredoxin] + H2O [RHEA:81183]
  a 4-hydroxy-3-(all-trans-polyprenyl)benzoate + 2 reduced [2Fe-2S]-[ferredoxin] + O2 + 2 H(+) = a 3,4-dihydroxy-5-(all-trans-polyprenyl)benzoate + 2 oxidized [2Fe-2S]-[ferredoxin] + H2O [RHEA:81195]
Member: 4-hydroxy-3-polyprenylbenzoate 5-hydroxylase (EC 1.14.15.45); 2-methoxy-6-polyprenylphenol 4-hydroxylase (EC 1.14.15.46). Genes: COQ6 (At3g24200, F4J6I6)
  a 4-hydroxy-3-(all-trans-polyprenyl)benzoate + 2 reduced [2Fe-2S]-[ferredoxin] + O2 + 2 H(+) = a 3,4-dihydroxy-5-(all-trans-polyprenyl)benzoate + 2 oxidized [2Fe-2S]-[ferredoxin] + H2O [RHEA:81195]
  a 2-methoxy-6-(all-trans-polyprenyl)phenol + 2 reduced [2Fe-2S]-[ferredoxin] + O2 + 2 H(+) = a 2-methoxy-6-(all-trans-polyprenyl)benzene-1,4-diol + 2 oxidized [2Fe-2S]-[ferredoxin] + H2O [RHEA:81183]
Other members. Genes: COQ9 (At1g19140, F4IE14), Q8LAP2, Q94BU3

Pathway: ubiquinone biosynthesis (cofactor biosynthesis) in Arabidopsis thaliana.
